Organism: Beta vulgaris subsp. vulgaris
Source: MapMan bin assignment (MapMan store resource 534)

Genes assigned to this bin (1):
- bv2_032830_ucfs

MapMan bin: Protein biosynthesis > organelle machinery > plastidial ribosome biogenesis > rRNA maturation > endoribonuclease (YbeY)
Identifier: 17.6.2.1.6
Parent bin: Protein biosynthesis > organelle machinery > plastidial ribosome biogenesis > rRNA maturation
